Pathway: Tryptophan metabolism - Nocardia farcinica IFM 10152
KEGG pathway nfa00380
Organism: Nocardia farcinica IFM 10152 (Prokaryotes > Bacteria > Actinomycetota > Nocardia)
Derived from the reference map by orthology, which does not show that the pathway is active here.
Class: Metabolism > Amino acid metabolism

Reactions:
  2-Amino-3-carboxymuconate semialdehyde => 2-Aminomuconate semialdehyde. 2-Amino-3-carboxymuconate semialdehyde <=> 2-Aminomuconate semialdehyde + CO2 (R04323, EC 4.1.1.45). Catalysed by aminocarboxymuconate-semialdehyde decarboxylase: NFA_32640.
  2-Aminomuconate semialdehyde => 2-Aminomuconate. 2-Aminomuconate semialdehyde + NAD+ + H2O <=> 2-Aminomuconate + H+ + NADH (R03889, EC 1.2.1.32). Catalysed by aminomuconate-semialdehyde/2-hydroxymuconate-6-semialdehyde dehydrogenase: NFA_30520.
  3-Hydroxyanthranilate => Cinnavalininate. 2 3-Hydroxyanthranilate + 4 Oxygen <=> Cinnavalininate + 2 Superoxide + 2 Hydrogen peroxide + 2 H+ (R02670, EC 1.11.1.21, 1.11.1.6). Catalysed by catalase: katB (NFA_27070), katC (NFA_55390); catalase-peroxidase: katG (NFA_29500).
  Indole-3-acetaldehyde => Indole-3-acetate. Indole-3-acetaldehyde + NAD+ + H2O <=> Indole-3-acetate + NADH + H+ (R02678, EC 1.2.1.3). Catalysed by aldehyde dehydrogenase (NAD+): NFA_12040, NFA_12210, NFA_46630, NFA_54770.
  (Indol-3-yl)acetamide => Indole-3-acetate. (Indol-3-yl)acetamide + H2O <=> Indole-3-acetate + Ammonia (R03096, EC 3.5.1.4). Catalysed by amidase: NFA_18760, NFA_28320, NFA_33260, NFA_7560.
  3-Indoleacetonitrile => Indole-3-acetate. 3-Indoleacetonitrile + 2 H2O <=> Indole-3-acetate + Ammonia (R03093, EC 3.5.5.1). Catalysed by nitrilase: NFA_32690.
  3-Hydroxykynurenamine => 4,8-Dihydroxyquinoline. 3-Hydroxykynurenamine + Oxygen <=> 4,8-Dihydroxyquinoline + Ammonia + Hydrogen peroxide (R04907, EC 1.4.3.4). Catalysed by monoamine oxidase: NFA_26430, NFA_30780.
  2-Oxoadipate => Glutaryl-CoA. 2-Oxoadipate + CoA + NAD+ <=> Glutaryl-CoA + CO2 + NADH + H+ (R01933, EC 1.2.1.-). Catalysed by dihydrolipoyl dehydrogenase: NFA_52650.
  Glutaryl-CoA => Crotonoyl-CoA. Glutaryl-CoA + Electron-transferring flavoprotein <=> Crotonoyl-CoA + Reduced electron-transferring flavoprotein + CO2 (R02488, EC 1.3.8.6). Catalysed by glutaryl-CoA dehydrogenase: fadE41 (NFA_48280).
  Crotonoyl-CoA => (S)-3-Hydroxybutanoyl-CoA. (S)-3-Hydroxybutanoyl-CoA <=> Crotonoyl-CoA + H2O (R03026, EC 4.2.1.17). Catalysed by enoyl-CoA hydratase: echA8 (NFA_10410), echA17 (NFA_33800), echA18 (NFA_42890); 3-hydroxyacyl-CoA dehydrogenase / enoyl-CoA hydratase / 3-hydroxybutyryl-CoA epimerase: fadB (NFA_2860).
  (S)-3-Hydroxybutanoyl-CoA => Acetoacetyl-CoA. (S)-3-Hydroxybutanoyl-CoA + NAD+ <=> Acetoacetyl-CoA + NADH + H+ (R01975, EC 1.1.1.35). Catalysed by 3-hydroxyacyl-CoA dehydrogenase / enoyl-CoA hydratase / 3-hydroxybutyryl-CoA epimerase: fadB.
  Acetoacetyl-CoA => Acetyl-CoA. 2 Acetyl-CoA <=> CoA + Acetoacetyl-CoA (R00238, EC 2.3.1.9). Catalysed by acetyl-CoA C-acetyltransferase: fadA4 (NFA_10750), fadA (NFA_2850), fadA6 (NFA_34130), fadA10 (NFA_48350), NFA_5210, NFA_54450, fadA11 (NFA_54600).
  5-Hydroxykynurenamine => 4,6-Dihydroxyquinoline. 5-Hydroxykynurenamine + H2O + Oxygen <=> 4,6-Dihydroxyquinoline + Ammonia + Hydrogen peroxide + H2O (R04908, EC 1.4.3.4). Catalysed by monoamine oxidase: NFA_26430, NFA_30780.
  Serotonin => 5-Hydroxyindoleacetaldehyde. Serotonin + H2O + Oxygen <=> 5-Hydroxyindoleacetaldehyde + Ammonia + Hydrogen peroxide (R02908, EC 1.4.3.4). Catalysed by monoamine oxidase: NFA_26430, NFA_30780.
  5-Hydroxyindoleacetaldehyde => 5-Hydroxyindoleacetate. 5-Hydroxyindoleacetaldehyde + NAD+ + H2O <=> 5-Hydroxyindoleacetate + H+ + NADH (R04903, EC 1.2.1.3). Catalysed by aldehyde dehydrogenase (NAD+): NFA_12040, NFA_12210, NFA_46630, NFA_54770.
  Tryptamine => Indole-3-acetaldehyde. Tryptamine + H2O + Oxygen <=> Indole-3-acetaldehyde + Ammonia + Hydrogen peroxide (R02173, EC 1.4.3.4). Catalysed by monoamine oxidase: NFA_26430, NFA_30780.
